Organism: Sorghum bicolor
Source: MapMan bin assignment (PLAZA 5.0)

Genes assigned to this bin (2):
- LOC8055517 (double-stranded RNA-binding protein 8)
- Sobic.005G008600

MapMan bin: RNA processing > mRNA silencing > miRNA pathway > DCL1-HYL1 miRNA biogenesis complex > component HYL1
Identifier: 16.9.2.1.2
Parent bin: RNA processing > mRNA silencing > miRNA pathway > DCL1-HYL1 miRNA biogenesis complex
